Folate metabolism in Enterococcus cecorum DSM 20682
Subsystem of AGORA2 Enterococcus cecorum DSM 20682, a genome-scale metabolic model of Enterococcus cecorum DSM 20682, version 2.01. It holds 15 reactions and 12 genes.

1. Meso-diaminopimelate D-dehydrogenase, EC 1.4.1.16
   meso-2,6-Diaminoheptanedioate + Water + Nicotinamide adenine dinucleotide phosphate <=> proton + L-2-Amino-6-oxopimelate + Nicotinamide adenine dinucleotide phosphate - reduced + Ammonium  (cytosol)
   Genes: 1121864.4.1046.peg

2. dihydrofolate synthase, EC 6.3.2.12
   ATP + Dihydropteroate + L-glutamate => ADP + 7,8-Dihydrofolate + proton + hydrogenphosphate  (cytosol)
   Genes: 1121864.4.1556_11_19.peg

3. dihydrofolate reductase, EC 1.5.1.3
   7,8-Dihydrofolate + Nicotinamide adenine dinucleotide phosphate <=> Folate + Nicotinamide adenine dinucleotide phosphate - reduced  (cytosol)
   Genes: g.29600.CDS.325

4. Dihydrofolate Reductase, EC 1.5.1.3
   7,8-Dihydrofolate + proton + Nicotinamide adenine dinucleotide phosphate - reduced <=> Nicotinamide adenine dinucleotide phosphate + 5,6,7,8-Tetrahydrofolate  (cytosol)
   Genes: 1121864.4.657_12.peg

5. Folylpolyglutamate Synthetase, EC 6.3.2.17
   ATP + 4 L-glutamate + 5,6,7,8-Tetrahydrofolate => pentaglutamyl folate (THF) + ADP + 3 Water + proton + hydrogenphosphate  (cytosol)
   Genes: 1121864.3.peg.2162

6. TetrahydrofolateL-glutamate gamma-ligase (ADP-forming), EC 6.3.2.17
   ATP + L-glutamate + 5,6,7,8-Tetrahydrofolate => ADP + proton + hydrogenphosphate + Tetrahydrofolyl-[Glu](2)  (cytosol)
   Genes: 1121864.4.1556_11_19.peg

7. Formate-Tetrahydrofolate Ligase, EC 6.3.2.17
   ATP + Formate + 5,6,7,8-Tetrahydrofolate => 10-Formyltetrahydrofolate + ADP + hydrogenphosphate  (cytosol)
   Genes: g.29600.CDS.2042

8. Folylpolyglutamate Synthetase (10Fthf), EC 6.3.2.17
   10-Formyltetrahydrofolate + ATP + 4 L-glutamate => 10-formyltetrahydrofolate-[Glu](5) + ADP + 3 Water + proton + hydrogenphosphate  (cytosol)
   Genes: g.29600.CDS.1212 and g.29600.CDS.1212

9. Methenyltetrahydrofolate Cyclohydrolase, EC 3.5.4.9
   Water + 5,10-Methenyltetrahydrofolate <=> 10-Formyltetrahydrofolate + proton  (cytosol)
   Genes: g.29600.CDS.2042 or (g.29600.CDS.491 and g.29600.CDS.491)

10. Glutamate formiminotransferase (EC 2.1.2.5) @ Glutamate formyltransferase
   5-Formiminotetrahydrofolate + L-glutamate <=> N-Formimidoyl-L-glutamate + proton + 5,6,7,8-Tetrahydrofolate  (cytosol)
   Genes: g.29600.CDS.933

11. Glycine Cleavage System, EC 2.1.2.10
   Glycine + Nicotinamide adenine dinucleotide + 5,6,7,8-Tetrahydrofolate => Carbon dioxide + 5,10-Methylenetetrahydrofolate + Nicotinamide adenine dinucleotide - reduced + Ammonium  (cytosol)
   Genes: g.29600.CDS.1763

12. methylenetetrahydrofolate reductase NADPH2, EC 1.5.1.20
   5-Methyltetrahydrofolate + Nicotinamide adenine dinucleotide phosphate <=> 2 proton + 5,10-Methylenetetrahydrofolate + Nicotinamide adenine dinucleotide phosphate - reduced  (cytosol)
   Genes: g.29600.CDS.1029

13. Methylenetetrahydrofolate Dehydrogenase (NADP), EC 1.5.1.5
   5,10-Methylenetetrahydrofolate + Nicotinamide adenine dinucleotide phosphate <=> 5,10-Methenyltetrahydrofolate + Nicotinamide adenine dinucleotide phosphate - reduced  (cytosol)
   Genes: g.29600.CDS.491 and g.29600.CDS.491

14. aminomethyltransferase
   5-formyltetrahydrofolate(2-) + proton <=> Water + 5,10-Methenyltetrahydrofolate  (cytosol)
   Genes: g.29600.CDS.1763

15. 5-Formethyltetrahydrofolate Cyclo-Ligase, EC 6.3.3.2
   5-formyltetrahydrofolate(2-) + ATP => ADP + 5,10-Methenyltetrahydrofolate + hydrogenphosphate  (cytosol)
   Genes: g.29600.CDS.2130